L-alanine degradation via transaminase pathway in Ostreococcus tauri

Class: Amino-acid degradation. Proteins placed by automatic annotation (unreviewed entries).

Other members. Genes: OT_ostta03g02830 (Q01CL8)
